Organism: Citrus clementina
Source: MapMan bin assignment (PLAZA 5.0)

Genes assigned to this bin (1):
- LOC18054340 (adenylyltransferase and sulfurtransferase MOCS3)

MapMan bin: RNA processing > RNA modification > thiolation > CTU1-URM1 pathway > adenylyltransferase (CNX5)
Identifier: 16.5.5.1.3
Parent bin: RNA processing > RNA modification > thiolation > CTU1-URM1 pathway
